Protoheme biosynthesis in Planotetraspora thailandica

Class: Porphyrin-containing compound metabolism. Proteins placed by automatic annotation (unreviewed entries).

Member: coproporphyrinogen III oxidase (coproporphyrin-forming) (EC 1.3.3.15). Genes: hemY (Pth03_29360, A0A8J3XTN8)
  coproporphyrinogen III + 3 O2 = coproporphyrin III + 3 H2O2 [RHEA:43436]
Member: coproporphyrin ferrochelatase (EC 4.99.1.9). Genes: hemH (Pth03_28800, A0A8J3V0P1)
  Fe-coproporphyrin III + 2 H(+) = coproporphyrin III + Fe(2+) [RHEA:49572]
